Glycolysis / Gluconeogenesis - Aciduliprofundum sp. MAR08-339
KEGG pathway acf00010
Organism: Aciduliprofundum sp. MAR08-339 (Prokaryotes > Archaea > Thermoplasmatota > Aciduliprofundum)
Genes are placed on KEGG's reference pathway by orthology. The organism may not use every step.
Class: Metabolism > Carbohydrate metabolism

Glycolysis is the process of converting glucose into pyruvate and generating small amounts of ATP (energy) and NADH (reducing power). It is a central pathway that produces important precursor metabolites: six-carbon compounds of glucose-6P and fructose-6P and three-carbon compounds of glycerone-P, glyceraldehyde-3P, glycerate-3P, phosphoenolpyruvate, and pyruvate. Acetyl-CoA, another important precursor metabolite, is produced by oxidative decarboxylation of pyruvate. When the enzyme genes of this pathway are examined in completely sequenced genomes, the reaction steps of three-carbon compounds from glycerone-P to pyruvate form a conserved core module, which is found in almost all organisms and which sometimes contains operon structures in bacterial genomes. Gluconeogenesis is a synthesis pathway of glucose from noncarbohydrate precursors. It is essentially a reversal of glycolysis with minor variations of alternative paths.

[Gluconeogenesis, oxaloacetate => fructose-6P (module M00003, complete in this genome)]
Step 1: Oxaloacetate => Phosphoenolpyruvate. GTP + Oxaloacetate <=> GDP + Phosphoenolpyruvate + CO2 (R00431, EC 4.1.1.32). Catalysed by phosphoenolpyruvate carboxykinase (GTP): AciM339_0120. Alternatively: ITP + Oxaloacetate <=> IDP + Phosphoenolpyruvate + CO2 (R00726, EC 4.1.1.32). Catalysed by phosphoenolpyruvate carboxykinase (GTP): AciM339_0120.
Step 2: Phosphoenolpyruvate <=> 2-Phospho-D-glycerate. 2-Phospho-D-glycerate <=> Phosphoenolpyruvate + H2O (R00658, EC 4.2.1.11). Catalysed by enolase 1/2/3: AciM339_1255.
Step 3: 2-Phospho-D-glycerate <=> 3-Phospho-D-glycerate (R01518, EC 5.4.2.12). Catalysed by 2,3-bisphosphoglycerate-independent phosphoglycerate mutase: AciM339_1415.
Step 4: 3-Phospho-D-glycerate <=> 3-Phospho-D-glyceroyl phosphate. ATP + 3-Phospho-D-glycerate <=> ADP + 3-Phospho-D-glyceroyl phosphate (R01512, EC 2.7.2.3). Catalysed by phosphoglycerate kinase: AciM339_0427.
Step 5: 3-Phospho-D-glyceroyl phosphate <=> D-Glyceraldehyde 3-phosphate. D-Glyceraldehyde 3-phosphate + Orthophosphate + NAD+ <=> 3-Phospho-D-glyceroyl phosphate + NADH + H+ (R01061, EC 1.2.1.12). Catalysed by glyceraldehyde 3-phosphate dehydrogenase (phosphorylating): AciM339_0618.
Step 6: D-Glyceraldehyde 3-phosphate <=> Glycerone phosphate (R01015, EC 5.3.1.1). Catalysed by triosephosphate isomerase (TIM): AciM339_0535.
Step 7: Glycerone phosphate + D-Glyceraldehyde 3-phosphate <=> D-Fructose 1,6-bisphosphate. D-Fructose 1,6-bisphosphate <=> Glycerone phosphate + D-Glyceraldehyde 3-phosphate (R01068, EC 4.1.2.13). Catalysed by fructose 1,6-bisphosphate aldolase/phosphatase: AciM339_0616.
Step 8: D-Fructose 1,6-bisphosphate => D-Fructose 6-phosphate. D-Fructose 1,6-bisphosphate + H2O <=> D-Fructose 6-phosphate + Orthophosphate (R00762, EC 3.1.3.11). Catalysed by fructose 1,6-bisphosphate aldolase/phosphatase: AciM339_0616.

[Glycolysis (Embden-Meyerhof pathway), glucose => pyruvate (module M00001, partly present)]
Step 1: alpha-D-Glucose => alpha-D-Glucose 6-phosphate. Reaction R01786 or R02189 or R09085. No gene is listed for this step.
Step 2: alpha-D-Glucose 6-phosphate <=> D-Fructose 6-phosphate (R13199, EC 5.3.1.9). Catalysed by glucose-6-phosphate isomerase, archaeal: AciM339_0456.
Step 3: D-Fructose 6-phosphate => D-Fructose 1,6-bisphosphate. Reaction R00756 or R05805. No gene is listed for this step.
Step 4: D-Fructose 1,6-bisphosphate <=> Glycerone phosphate + D-Glyceraldehyde 3-phosphate. Reaction R01068 (AciM339_0616), as in step 7 of module M00003.
Step 5: Glycerone phosphate <=> D-Glyceraldehyde 3-phosphate. Reaction R01015 (AciM339_0535), as in step 6 of module M00003.
Step 6: D-Glyceraldehyde 3-phosphate <=> 3-Phospho-D-glyceroyl phosphate. Reaction R01061 (AciM339_0618), as in step 5 of module M00003.
Step 7: 3-Phospho-D-glyceroyl phosphate <=> 3-Phospho-D-glycerate. Reaction R01512 (AciM339_0427), as in step 4 of module M00003.
Step 8: 3-Phospho-D-glycerate <=> 2-Phospho-D-glycerate. Reaction R01518 (AciM339_1415), as in step 3 of module M00003.
Step 9: 2-Phospho-D-glycerate <=> Phosphoenolpyruvate. Reaction R00658 (AciM339_1255), as in step 2 of module M00003.
Step 10: Phosphoenolpyruvate => Pyruvate. ATP + Pyruvate <=> ADP + Phosphoenolpyruvate (R00200, EC 2.7.1.40). Catalysed by pyruvate kinase: AciM339_0996.

[Further reactions]
* Pyruvate <=> Acetyl-CoA. 2 Reduced ferredoxin + Acetyl-CoA + CO2 + 2 H+ <=> 2 Oxidized ferredoxin + Pyruvate + CoA (R01196, EC 1.2.7.1, 1.2.7.11). Catalysed by pyruvate ferredoxin oxidoreductase alpha subunit: AciM339_1068; pyruvate ferredoxin oxidoreductase beta subunit: AciM339_1069; pyruvate ferredoxin oxidoreductase delta subunit: AciM339_1067; pyruvate ferredoxin oxidoreductase gamma subunit: AciM339_1066; 2-oxoglutarate/2-oxoacid ferredoxin oxidoreductase subunit alpha: AciM339_0992; 2-oxoglutarate/2-oxoacid ferredoxin oxidoreductase subunit beta: AciM339_0991; 2-oxoisovalerate/pyruvate ferredoxin oxidoreductase gamma subunit: AciM339_0766.
* alpha-D-Glucose 6-phosphate <=> beta-D-Glucose 6-phosphate (R02739, EC 5.3.1.9). Catalysed by glucose-6-phosphate isomerase, archaeal: AciM339_0456.
* alpha-D-Glucose 6-phosphate <=> beta-D-Fructose 6-phosphate (R02740, EC 5.3.1.9). Catalysed by glucose-6-phosphate isomerase, archaeal: AciM339_0456.
* Pyruvate <=> Phosphoenolpyruvate. ATP + Pyruvate + Orthophosphate <=> AMP + Phosphoenolpyruvate + Diphosphate (R00206, EC 2.7.9.1). Catalysed by pyruvate, orthophosphate dikinase: AciM339_0686.
* Acetyl-CoA => Acetate. ATP + Acetate + CoA <=> ADP + Acetyl-CoA + Orthophosphate (R00229, EC 6.2.1.13). Catalysed by acetate---CoA ligase (ADP-forming) subunit alpha: AciM339_0744; acetate---CoA ligase (ADP-forming) subunit beta: AciM339_0745; acetate---CoA ligase (ADP-forming): AciM339_0737.
* Ethanol <=> Acetaldehyde. Ethanol + NAD+ <=> Acetaldehyde + NADH + H+ (R00754, EC 1.1.1.1). Catalysed by alcohol dehydrogenase, propanol-preferring: AciM339_0689.
* D-Glucose 1-phosphate <=> alpha-D-Glucose 6-phosphate (R00959, EC 5.4.2.2). Catalysed by phosphomannomutase / phosphoglucomutase: AciM339_0862, AciM339_1571.

[Compounds on the reference map, across all species]
Pyruvate; Acetyl-CoA; D-Glucose; Acetate; Oxaloacetate; Thiamin diphosphate; Phosphoenolpyruvate; Acetaldehyde; D-Fructose 6-phosphate; D-Glucose 1-phosphate; Glycerone phosphate; D-Glyceraldehyde 3-phosphate; (S)-Lactate; 3-Phospho-D-glycerate; beta-D-Glucose; 3-Phospho-D-glyceroyl phosphate; alpha-D-Glucose; D-Fructose 1,6-bisphosphate; Ethanol; 2-Phospho-D-glycerate; alpha-D-Glucose 6-phosphate; 2,3-Bisphospho-D-glycerate; beta-D-Glucose 6-phosphate; Salicin; 2-(alpha-Hydroxyethyl)thiamine diphosphate; Arbutin; Arbutin 6-phosphate; Salicin 6-phosphate; Enzyme N6-(lipoyl)lysine; Enzyme N6-(dihydrolipoyl)lysine; [Dihydrolipoyllysine-residue acetyltransferase] S-acetyldihydrolipoyllysine

[Modules complete in this genome]
* Glycolysis, core module involving three-carbon compounds (M00002)
* Gluconeogenesis, oxaloacetate => fructose-6P (M00003)
* Pyruvate oxidation, pyruvate => acetyl-CoA (M00307)

[Related pathways]
* Citrate cycle (TCA cycle); Pentose phosphate pathway; Starch and sucrose metabolism; Pyruvate metabolism; Propanoate metabolism; Carbon fixation by Calvin cycle
